MapMan bin: Multi-process regulation > RAM (Regulation of Ace2 and Morphogenesis) signalling > protein kinase component (NDR)
Species: Carpinus fangiana
Database: MapMan bin assignment (PLAZA 5.0)
Identifier: 27.12.1
Parent bin: Multi-process regulation > RAM (Regulation of Ace2 and Morphogenesis) signalling

Genes assigned to this bin (6):
- Cfa000767
- Cfa002446
- Cfa003051
- Cfa017984
- Cfa018558
- Cfa022950
